One subsystem of phaeogem Fistulifera solaris, a genome-scale metabolic model of Fistulifera solaris: 3 reactions and 6 genes.

1. 2-methoxy-6-polyprenyl-1,4-benzoquinol methylase
   S-adenosyl-L-methionine + 2-methoxy-6-all trans-octaprenyl-1,4-benzoquinol -> H+ + S-adenosyl-L-homocysteine + 6-methoxy-3-methyl-2-all-trans-octaprenyl-1,4-benzoquinol  (cytosol)
   Genes: FisN_21Lh211 and FisN_21Hh211

2. 4-hydroxybenzoate polyprenyltransferase
   all-trans-octaprenyl diphosphate + 4-Hydroxybenzoate -> 4-hydroxy-3-octaprenylbenzoate + diphosphate  (cytosol)
   Genes: FisN_7Hu027 and FisN_7Lh026 and FisN_7Hu028

3. 3-Dimethylubiquinonol 3-methyltransferase
   S-adenosyl-L-methionine + 3-demethylubiquinol-8 -> H+ + ubiquinol-8 + S-adenosyl-L-homocysteine  (cytosol)
   Genes: FisN_1Hu362

Genes: FisN_21Lh211, FisN_21Hh211, FisN_7Hu027, FisN_7Lh026, FisN_7Hu028, FisN_1Hu362

Subsystem: ubiquinol-8 biosynthesis (eukaryotic)